Bostr.15697s0062 targets
Boechera stricta, PlantRegMap

Method: promoter motif matches that lie in conserved elements or pass the FunTFBS conservation filter

Targets with a functional binding site (FunTFBS) (9):
Bostr.23794s0696, Bostr.13083s0051, Bostr.13129s0293, Bostr.6864s0089, Bostr.20332s0005, Bostr.7128s0484, Bostr.25219s0136, Bostr.26959s0150, Bostr.7903s0151

Targets with a motif in a conserved element (33):
Bostr.0556s0501, Bostr.12302s0154, Bostr.12659s0426, Bostr.13158s0306, Bostr.1460s0057, Bostr.15697s0365, Bostr.19424s0080, Bostr.19424s0303, Bostr.21942s0016, Bostr.23794s0460, Bostr.23794s0832, Bostr.24399s0065, Bostr.24399s0067, Bostr.25219s0043, Bostr.25219s0345, Bostr.25463s0149, Bostr.26527s0272, Bostr.26833s0292, Bostr.27991s0145, Bostr.28625s0121, Bostr.2902s0265, Bostr.30275s0091, Bostr.30275s0423, Bostr.3148s0068, Bostr.3640s0042,
Bostr.3640s0152, Bostr.5325s0122, Bostr.7128s0623, Bostr.7128s0645, Bostr.7305s0042, Bostr.7365s0015, Bostr.7867s0654, Bostr.7867s0732
